GDP-alpha-D-mannose biosynthesis in Fusarium tjaetaba

Class: Nucleotide-sugar biosynthesis. Proteins placed by automatic annotation (unreviewed entries).

Sub-pathway: alpha-D-mannose 1-phosphate from D-fructose 6-phosphate
Step 1 of 2: mannose-6-phosphate isomerase (EC 5.3.1.8). Genes: FTJAE_8887 (A0A8H5R3D4), FTJAE_10872 (A0A8H5VHR4)
  D-mannose 6-phosphate = D-fructose 6-phosphate [RHEA:12356]
Step 2 of 2: phosphomannomutase (EC 5.4.2.8). Genes: FTJAE_10851 (A0A8H5QWM5)
  alpha-D-mannose 1-phosphate = D-mannose 6-phosphate [RHEA:11140]

Sub-pathway: GDP-alpha-D-mannose from alpha-D-mannose 1-phosphate (GTP route)
Step 1 of 1: mannose-1-phosphate guanylyltransferase (EC 2.7.7.13). Genes: FTJAE_2930 (A0A8H5W450)
  alpha-D-mannose 1-phosphate + GTP + H(+) = GDP-alpha-D-mannose + diphosphate [RHEA:15229]

Not placed at a step:
Other members. Genes: FTJAE_13936 (A0A8H5V9Q3)
